Tetrahydrofolate interconversion in Actinoplanes derwentensis

Class: One-carbon metabolism. Proteins placed by automatic annotation (unreviewed entries).

Member: glycine hydroxymethyltransferase (EC 2.1.2.1). Genes: glyA (SAMN04489716_6273, A0A1H2CP87), glyA (SAMN04489716_7884, A0A1H2D3D4)
  (6R)-5,10-methylene-5,6,7,8-tetrahydrofolate + glycine + H2O = (6S)-5,6,7,8-tetrahydrofolate + L-serine [RHEA:15481]
Member: methylenetetrahydrofolate reductase (NADH) (EC 1.5.1.54); methylenetetrahydrofolate reductase [NAD(P)H] (EC 1.5.1.20). Genes: SAMN04489716_5103 (A0A1H2C0U4)
  (6S)-5-methyl-5,6,7,8-tetrahydrofolate + NAD(+) = (6R)-5,10-methylene-5,6,7,8-tetrahydrofolate + NADH + H(+) [RHEA:19821]
Member: methenyltetrahydrofolate cyclohydrolase (EC 3.5.4.9); methylenetetrahydrofolate dehydrogenase (NADP(+)) (EC 1.5.1.5). Genes: folD (SAMN04489716_8223, A0A1H2D6J4)
  (6R)-5,10-methenyltetrahydrofolate + H2O = (6R)-10-formyltetrahydrofolate + H(+) [RHEA:23700]
  (6R)-5,10-methylene-5,6,7,8-tetrahydrofolate + NADP(+) = (6R)-5,10-methenyltetrahydrofolate + NADPH [RHEA:22812]
